Organism: Neohortaea acidophila. Proteins placed by automatic annotation (unreviewed entries).

Sub-pathway: (R)-lactate from methylglyoxal
Step 1 of 2: lactoylglutathione lyase (EC 4.4.1.5). Genes: BDY17DRAFT_315807 (A0A6A6PZ12)
  (R)-S-lactoylglutathione = methylglyoxal + glutathione [RHEA:19069]
Step 2 of 2: hydroxyacylglutathione hydrolase (EC 3.1.2.6). Genes: BDY17DRAFT_72040 (A0A6A6Q1M7)
  an S-(2-hydroxyacyl)glutathione + H2O = a 2-hydroxy carboxylate + glutathione + H(+) [RHEA:21864]

Pathway: methylglyoxal degradation (secondary metabolite metabolism) in Neohortaea acidophila.
